23S rRNA modification in Pyramidobacter piscolens CE91-St28

Genome GCF_022846135.1 (Synergistota); 6 of 12 orthologous groups present.

- RlmH, 23S rRNA pseudoU1915 N3-methylase RlmH (COG1576; EC 2.1.1.177): MWL86_RS04955 (WP_009165816.1, 156 aa)
  pseudouridine(1915) in 23S rRNA + S-adenosyl-L-methionine = N(3)-methylpseudouridine(1915) in 23S rRNA + S-adenosyl-L-homocysteine + H(+)
- RlmK, 23S rRNA G2069 N7-methylase RlmK or C1962 C5-methylase RlmI (COG1092; EC 2.1.1.264): MWL86_RS10385 (WP_009164193.1, 409 aa)
  guanosine(2069) in 23S rRNA + S-adenosyl-L-methionine = N(2)-methylguanosine(2069) in 23S rRNA + S-adenosyl-L-homocysteine + H(+)
- RlmN, 23S rRNA A2503 and tRNA A37 adenine C2-methylase RlmN (COG0820; EC 2.1.1.192): MWL86_RS01730 (WP_244388997.1, 357 aa)
  (1) adenosine(2503) in 23S rRNA + 2 reduced [2Fe-2S]-[ferredoxin] + 2 S-adenosyl-L-methionine = 2-methyladenosine(2503) in 23S rRNA + 5'-deoxyadenosine + L-methionine + 2 oxidized [2Fe-2S]-[ferredoxin] + S-adenosyl-L-homocysteine. (2) adenosine(37) in tRNA + 2 reduced [2Fe-2S]-[ferredoxin] + 2 S-adenosyl-L-methionine = 2-methyladenosine(37) in tRNA + 5'-deoxyadenosine + L-methionine + 2 oxidized [2Fe-2S]-[ferredoxin] + S-adenosyl-L-homocysteine
- RlhA, 23S rRNA C2501 and tRNA U34 5'-hydroxylation protein RlhA/YrrN/YrrO (COG0826): MWL86_RS04215 (WP_244389309.1, 819 aa)
- RluA, 23S rRNA- or tRNA-specific pseudouridine synthase RluA (COG0564; EC 5.4.99.28;EC 5.4.99.29): MWL86_RS04140 (WP_244389302.1, 315 aa), MWL86_RS06580 (WP_232205524.1, 314 aa)
  uridine(32) in tRNA = pseudouridine(32) in tRNA; uridine(746) in 23S rRNA = pseudouridine(746) in 23S rRNA
- YhaM, 23S rRNA maturation 3'-5' exoribonuclease YhaM (COG3481): MWL86_RS04145 (WP_154528090.1, 348 aa)
Not found in this genome: RlmE (COG0293), RlmF (COG3129), RlmJ (COG2961), RlmL (COG0116), RlmM (COG2933), MrnC (COG1939)
